EMBL GEMs Lamprocystis purpurea DSM 4197: Transport, Inner Membrane
Organism: Lamprocystis purpurea DSM 4197
124 reactions and 54 genes.
The model file names no subsystems; reactions are grouped by the subsystem or pathway that their identifiers have in BiGG, VMH, KEGG or MetaCyc, so a group may be only a fragment of its pathway.

1. 1,4-alpha-D-glucan transport via ABC system (periplasm)
   ATP [cytosol] + H2O [cytosol] + 1,4-alpha-D-glucan [periplasm] → 1,4-alpha-D-glucan [cytosol] + ADP [cytosol] + H+ [cytosol] + Phosphate [cytosol]
   Genes: WP_020504420.1 and WP_020504421.1 and WP_020504422.1 and WP_020504423.1

2. 2-Acyl-sn-glycero-3-phosphoethanolamine (n-C12:0) transporter via facilitated diffusion (periplasm)
   2-Acyl-sn-glycero-3-phosphoethanolamine (n-C12:0) [periplasm] → 2-Acyl-sn-glycero-3-phosphoethanolamine (n-C12:0) [cytosol]

3. 2-Acyl-sn-glycero-3-phosphoethanolamine (n-C14:0) transporter via facilitated diffusion (periplasm)
   2-Acyl-sn-glycero-3-phosphoethanolamine (n-C14:0) [periplasm] → 2-Acyl-sn-glycero-3-phosphoethanolamine (n-C14:0) [cytosol]

4. 2-Acyl-sn-glycero-3-phosphoethanolamine (n-C14:1) transporter via facilitated diffusion (periplasm)
   2-Acyl-sn-glycero-3-phosphoethanolamine (n-C14:1) [periplasm] → 2-Acyl-sn-glycero-3-phosphoethanolamine (n-C14:1) [cytosol]

5. 2-Acyl-sn-glycero-3-phosphoethanolamine (n-C16:0) transporter via facilitated diffusion (periplasm)
   2-Acyl-sn-glycero-3-phosphoethanolamine (n-C16:0) [periplasm] → 2-Acyl-sn-glycero-3-phosphoethanolamine (n-C16:0) [cytosol]

6. 2-Acyl-sn-glycero-3-phosphoethanolamine (n-C16:1) transporter via facilitated diffusion (periplasm)
   2-Acyl-sn-glycero-3-phosphoethanolamine (n-C16:1) [periplasm] → 2-Acyl-sn-glycero-3-phosphoethanolamine (n-C16:1) [cytosol]

7. 2-Acyl-sn-glycero-3-phosphoethanolamine (n-C18:0) transporter via facilitated diffusion (periplasm)
   2-Acyl-sn-glycero-3-phosphoethanolamine (n-C18:0) [periplasm] → 2-Acyl-sn-glycero-3-phosphoethanolamine (n-C18:0) [cytosol]

8. 2-Acyl-sn-glycero-3-phosphoethanolamine (n-C18:1) transporter via facilitated diffusion (periplasm)
   2-Acyl-sn-glycero-3-phosphoethanolamine (n-C18:1) [periplasm] → 2-Acyl-sn-glycero-3-phosphoethanolamine (n-C18:1) [cytosol]

9. 2-Acyl-sn-glycero-3-phosphoglycerol (n-C12:0) transporter via facilitated diffusion (periplasm)
   2-Acyl-sn-glycero-3-phosphoglycerol (n-C12:0) [periplasm] → 2-Acyl-sn-glycero-3-phosphoglycerol (n-C12:0) [cytosol]

10. 2-Acyl-sn-glycero-3-phosphoglycerol (n-C14:0) transporter via facilitated diffusion (periplasm)
   2-Acyl-sn-glycero-3-phosphoglycerol (n-C14:0) [periplasm] → 2-Acyl-sn-glycero-3-phosphoglycerol (n-C14:0) [cytosol]

11. 2-Acyl-sn-glycero-3-phosphoglycerol (n-C14:1) transporter via facilitated diffusion (periplasm)
   2-Acyl-sn-glycero-3-phosphoglycerol (n-C14:1) [periplasm] → 2-Acyl-sn-glycero-3-phosphoglycerol (n-C14:1) [cytosol]

12. 2-Acyl-sn-glycero-3-phosphoglycerol (n-C16:0) transporter via facilitated diffusion (periplasm)
   2-Acyl-sn-glycero-3-phosphoglycerol (n-C16:0) [periplasm] → 2-Acyl-sn-glycero-3-phosphoglycerol (n-C16:0) [cytosol]

13. 2-Acyl-sn-glycero-3-phosphoglycerol (n-C16:1) transporter via facilitated diffusion (periplasm)
   2-Acyl-sn-glycero-3-phosphoglycerol (n-C16:1) [periplasm] → 2-Acyl-sn-glycero-3-phosphoglycerol (n-C16:1) [cytosol]

14. 2-Acyl-sn-glycero-3-phosphoglycerol (n-C18:0) transporter via facilitated diffusion (periplasm)
   2-Acyl-sn-glycero-3-phosphoglycerol (n-C18:0) [periplasm] → 2-Acyl-sn-glycero-3-phosphoglycerol (n-C18:0) [cytosol]

15. 2-Acyl-sn-glycero-3-phosphoglycerol (n-C18:1) transporter via facilitated diffusion (periplasm)
   2-Acyl-sn-glycero-3-phosphoglycerol (n-C18:1) [periplasm] → 2-Acyl-sn-glycero-3-phosphoglycerol (n-C18:1) [cytosol]

16. D Glycerate 2 phosphate phosphate antiporter periplasm
   Phosphate [cytosol] + D-Glycerate 2-phosphate [periplasm] → D-Glycerate 2-phosphate [cytosol] + Phosphate [periplasm]

17. H+/Isovalerate symport (periplasm)
   H+ [periplasm] + 3-Methylbutanoic acid [periplasm] → H+ [cytosol] + 3-Methylbutanoic acid [cytosol]
   Genes: WP_020502994.1

18. Na+/Isovalerate symport (periplasm)
   Sodium [periplasm] + 3-Methylbutanoic acid [periplasm] → Sodium [cytosol] + 3-Methylbutanoic acid [cytosol]
   Genes: WP_020502994.1

19. 3OXOADPt LPAREN pp RPAREN
   H+ [periplasm] + 3-Oxoadipate [periplasm] ⇌ H+ [cytosol] + 3-Oxoadipate [cytosol]

20. 3 Phospho D glycerate phosphate antiporter periplasm
   Phosphate [cytosol] + 3-Phospho-D-glycerate [periplasm] → 3-Phospho-D-glycerate [cytosol] + Phosphate [periplasm]

21. 4 hydroxyphenylacetate transport in via proton symport periplasm
   H+ [periplasm] + 4-Hydroxyphenylacetate [periplasm] → H+ [cytosol] + 4-Hydroxyphenylacetate [cytosol]
   Genes: WP_020503460.1

22. 4-hydroxy-L-threonine transport
   H+ [periplasm] + 4-Hydroxy-L-threonine [periplasm] ⇌ 4-Hydroxy-L-threonine [cytosol] + H+ [cytosol]

23. Cisaconitate transport periplasm
   Cis-Aconitate [periplasm] → Cis-Aconitate [cytosol]

24. Acetate reversible transport via proton symport (periplasm)
   Acetate [periplasm] + H+ [periplasm] ⇌ Acetate [cytosol] + H+ [cytosol]
   Genes: WP_020502994.1

25. Na+/Acetate symport (periplasm)
   Acetate [periplasm] + Sodium [periplasm] ⇌ Acetate [cytosol] + Sodium [cytosol]
   Genes: WP_020502994.1 or WP_020502996.1

26. Adenine transport via proton symport (reversible) (periplasm)
   Adenine [periplasm] + H+ [periplasm] ⇌ Adenine [cytosol] + H+ [cytosol]
   Genes: WP_020507753.1

27. D-alanyl-D-alanine (DalaDala) transport via ABC system (periplasm)
   ATP [cytosol] + H2O [cytosol] + D-Alanyl-D-alanine [periplasm] → ADP [cytosol] + D-Alanyl-D-alanine [cytosol] + H+ [cytosol] + Phosphate [cytosol]

28. L-arabinose transport via proton symport (periplasm)
   L-Arabinose [periplasm] + H+ [periplasm] ⇌ L-Arabinose [cytosol] + H+ [cytosol]
   Genes: WP_020507098.1

29. Arginine/ornithine antiporter (periplasm)
   Ornithine [cytosol] + L-Arginine [periplasm] ⇌ L-Arginine [cytosol] + Ornithine [periplasm]
   Genes: WP_020506661.1

30. Arsenite transporter via sodium antiport (periplasm)
   Arsenite [cytosol] + Sodium [periplasm] → Sodium [cytosol] + Arsenite [periplasm]
   Genes: WP_020508392.1

31. L-aspartate transport via ABC system (periplasm), EC 3.6.3.21
   ATP [cytosol] + H2O [cytosol] + L-Aspartate [periplasm] → ADP [cytosol] + L-Aspartate [cytosol] + H+ [cytosol] + Phosphate [cytosol]
   Genes: WP_020506838.1 and WP_020506839.1 and WP_020506840.1 and WP_026199638.1

32. L-aspartate transport in via proton symport (periplasm)
   L-Aspartate [periplasm] + H+ [periplasm] → L-Aspartate [cytosol] + H+ [cytosol]
   Genes: WP_020506225.1

33. Butyrate transport via proton symport, reversible (periplasm)
   Butyrate (n-C4:0) [periplasm] + H+ [periplasm] ⇌ Butyrate (n-C4:0) [cytosol] + H+ [cytosol]
   Genes: WP_020502994.1

34. Butyrate transport via sodium symport (periplasm)
   Butyrate (n-C4:0) [periplasm] + Sodium [periplasm] → Butyrate (n-C4:0) [cytosol] + Sodium [cytosol]
   Genes: WP_020502994.1

35. Calcium transport via ABC system (periplasm), EC 3.6.3.8
   ATP [cytosol] + H2O [cytosol] + Calcium [periplasm] → ADP [cytosol] + Calcium [cytosol] + H+ [cytosol] + Phosphate [cytosol]
   Genes: WP_020504285.1 or WP_020508579.1

36. L-Cysteinylglycine (Cys-Gly) transport via ABC system (periplasm)
   ATP [cytosol] + H2O [cytosol] + Cys-Gly [periplasm] → ADP [cytosol] + Cys-Gly [cytosol] + H+ [cytosol] + Phosphate [cytosol]

37. CO2 transporter via diffusion (periplasm)
   CO2 [periplasm] ⇌ CO2 [cytosol]
   Genes: none (spontaneous)

38. Deoxy D ribose transport via proton symport periplasm
   H+ [periplasm] + Deoxyribose [periplasm] ⇌ H+ [cytosol] + Deoxyribose [cytosol]

39. 1-deoxy-d-xyluose transport
   H+ [periplasm] + 1-deoxy-D-xylulose [periplasm] → 1-deoxy-D-xylulose [cytosol] + H+ [cytosol]

40. Ethanol reversible transport via diffusion (periplasm)
   Ethanol [periplasm] ⇌ Ethanol [cytosol]
   Genes: none (spontaneous)

41. Fatty-acid--CoA ligase (isobutanoate transport via vectoral Co-A coupling)
   ATP [cytosol] + CoA [cytosol] + H+ [periplasm] + Isobutyrate [periplasm] → AMP [cytosol] + H+ [cytosol] + Diphosphate [cytosol] + Isobutyryl-CoA [cytosol]
   Genes: WP_020504943.1

42. Fatty-acid--CoA ligase (butanoate transport via vectoral Co-A coupling)
   ATP [cytosol] + CoA [cytosol] + Butyrate (n-C4:0) [periplasm] + H+ [periplasm] → AMP [cytosol] + Butanoyl-CoA [cytosol] + H+ [cytosol] + Diphosphate [cytosol]
   Genes: WP_020504943.1

43. Fatty-acid--CoA ligase (isovalerate transport via vectoral Co-A coupling)
   ATP [cytosol] + CoA [cytosol] + H+ [periplasm] + 3-Methylbutanoic acid [periplasm] → AMP [cytosol] + H+ [cytosol] + Diphosphate [cytosol] + Isovaleryl-CoA [cytosol]
   Genes: WP_020504943.1

44. Iron (II) transport via ABC system (GTP) (periplasm)
   GTP [cytosol] + H2O [cytosol] + Fe2+ [periplasm] → Fe2+ [cytosol] + GDP [cytosol] + H+ [cytosol] + Phosphate [cytosol]
   Genes: WP_026199051.1

45. Iron (III) transport via ABC system (GTP) (periplasm)
   GTP [cytosol] + H2O [cytosol] + Fe3+ [periplasm] → Fe3+ [cytosol] + GDP [cytosol] + H+ [cytosol] + Phosphate [cytosol]
   Genes: WP_026199051.1

46. Enterochelin transport (secretion)
   Enterochelin [cytosol] + H+ [periplasm] → H+ [cytosol] + Enterochelin [periplasm]

47. Formamide transport
   Formamide [cytosol] ⇌ Formamide [periplasm]

48. Sn-glycerol-3-phosphoethanolamine transport via ABC system (periplasm)
   ATP [cytosol] + H2O [cytosol] + Sn-Glycero-3-phosphoethanolamine [periplasm] → ADP [cytosol] + Sn-Glycero-3-phosphoethanolamine [cytosol] + H+ [cytosol] + Phosphate [cytosol]

49. L-glutamate transport via ABC system (periplasm), EC 3.6.3.21
   ATP [cytosol] + H2O [cytosol] + L-Glutamate [periplasm] → ADP [cytosol] + L-Glutamate [cytosol] + H+ [cytosol] + Phosphate [cytosol]
   Genes: WP_020506838.1 and WP_020506839.1 and WP_020506840.1 and WP_026199638.1

50. 4-aminobutyrate/glutamate antiport (periplasm)
   4-Aminobutanoate [cytosol] + L-Glutamate [periplasm] ⇌ L-Glutamate [cytosol] + 4-Aminobutanoate [periplasm]
   Genes: WP_020504265.1

51. L-glutamate transport via proton symport, reversible (periplasm)
   L-Glutamate [periplasm] + H+ [periplasm] ⇌ L-Glutamate [cytosol] + H+ [cytosol]
   Genes: WP_020506225.1

52. Na+/glutamate symport (periplasm)
   L-Glutamate [periplasm] + Sodium [periplasm] → L-Glutamate [cytosol] + Sodium [cytosol]
   Genes: WP_020505532.1 or WP_020506775.1

53. Glycerol-3-phosphate : phosphate antiporter (periplasm)
   Phosphate [cytosol] + Glycerol 3-phosphate [periplasm] → Glycerol 3-phosphate [cytosol] + Phosphate [periplasm]

54. Glycolate transport via sodium symport (periplasm)
   Glycolate [periplasm] + Sodium [periplasm] → Glycolate [cytosol] + Sodium [cytosol]
   Genes: WP_020502996.1

55. Glutathione export via ABC system (cytoplasm to periplasm)
   ATP [cytosol] + Reduced glutathione [cytosol] + H2O [cytosol] → ADP [cytosol] + H+ [cytosol] + Phosphate [cytosol] + Reduced glutathione [periplasm]

56. Bicarbonate transport (Na/HCO3 cotransport periplasme)
   Sodium [periplasm] + Bicarbonate [periplasm] → Bicarbonate [cytosol] + Sodium [cytosol]
   Genes: WP_020504493.1 or WP_020504495.1

57. H2O transport via diffusion (periplasm)
   H2O [periplasm] ⇌ H2O [cytosol]
   Genes: WP_020506641.1 (can also be spontaneous)

58. Hydrogen transport diffusion (periplasm)
   H2 [periplasm] ⇌ H2 [cytosol]
   Genes: none (spontaneous)

59. ICITt kt
   H+ [periplasm] + Isocitrate [periplasm] ⇌ H+ [cytosol] + Isocitrate [cytosol]

60. L-isoleucine transport via ABC system (periplasm)
   ATP [cytosol] + H2O [cytosol] + L-Isoleucine [periplasm] → ADP [cytosol] + H+ [cytosol] + L-Isoleucine [cytosol] + Phosphate [cytosol]
   Genes: (WP_020502724.1 and WP_020506022.1 and WP_020506023.1 and WP_020506024.1) or (WP_020502724.1 and WP_020506022.1 and WP_020506023.1 and WP_020506024.1 and WP_020508455.1)

61. KDO(2)-lipid IV A transport via ABC system (periplasm)
   ATP [cytosol] + H2O [cytosol] + KDO(2)-lipid IV(A) [cytosol] → ADP [cytosol] + H+ [cytosol] + Phosphate [cytosol] + KDO(2)-lipid IV(A) [periplasm]
   Genes: WP_020504149.1 or WP_020506458.1

62. L-leucine transport via ABC system (periplasm)
   ATP [cytosol] + H2O [cytosol] + L-Leucine [periplasm] → ADP [cytosol] + H+ [cytosol] + L-Leucine [cytosol] + Phosphate [cytosol]
   Genes: (WP_020502724.1 and WP_020506022.1 and WP_020506023.1) or (WP_020502724.1 and WP_020506022.1 and WP_020506023.1 and WP_020506024.1) or (WP_020502724.1 and WP_020506022.1 and WP_020506023.1 and WP_020506024.1 and WP_020508455.1)

63. Maltose transport via ABC system (periplasm), EC 3.6.3.19
   ATP [cytosol] + H2O [cytosol] + Maltose [periplasm] → ADP [cytosol] + H+ [cytosol] + Maltose [cytosol] + Phosphate [cytosol]
   Genes: WP_020504420.1 and WP_020504421.1 and WP_020504422.1 and WP_020504423.1

64. Maltohexaose transport via ABC system (periplasm)
   ATP [cytosol] + H2O [cytosol] + Maltohexaose [periplasm] → ADP [cytosol] + H+ [cytosol] + Maltohexaose [cytosol] + Phosphate [cytosol]
   Genes: WP_020504420.1 and WP_020504421.1 and WP_020504422.1 and WP_020504423.1

65. Maltopentaose transport via ABC system (periplasm)
   ATP [cytosol] + H2O [cytosol] + Maltopentaose [periplasm] → ADP [cytosol] + H+ [cytosol] + Maltopentaose [cytosol] + Phosphate [cytosol]
   Genes: WP_020504420.1 and WP_020504421.1 and WP_020504422.1 and WP_020504423.1

66. Maltotriose transport via ABC system (periplasm), EC 3.6.3
   ATP [cytosol] + H2O [cytosol] + Maltotriose [periplasm] → ADP [cytosol] + H+ [cytosol] + Maltotriose [cytosol] + Phosphate [cytosol]
   Genes: WP_020504420.1 and WP_020504421.1 and WP_020504422.1 and WP_020504423.1

67. Maltotetraose transport via ABC system (periplasm), EC 3.6.3
   ATP [cytosol] + H2O [cytosol] + Maltotetraose [periplasm] → ADP [cytosol] + H+ [cytosol] + Maltotetraose [cytosol] + Phosphate [cytosol]
   Genes: WP_020504420.1 and WP_020504421.1 and WP_020504422.1 and WP_020504423.1

68. Melibiose transport in via symport (periplasm)
   H+ [periplasm] + Melibiose [periplasm] → H+ [cytosol] + Melibiose [cytosol]

69. Methanol reversible transport via diffusion (periplasm)
   Methanol [periplasm] ⇌ Methanol [cytosol]
   Genes: none (spontaneous)

70. Ammonium transport out via K+ antiport (periplasm)
   Potassium [cytosol] + Ammonium [periplasm] → Ammonium [cytosol] + Potassium [periplasm]
   Genes: WP_020504984.1

71. Nitrate transport in via proton symport (periplasm)
   H+ [periplasm] + Nitrate [periplasm] → H+ [cytosol] + Nitrate [cytosol]

72. Oxaloacetate transport via proton symport 2 H  periplasm
   2 H+ [periplasm] + Oxaloacetate [periplasm] → 2 H+ [cytosol] + Oxaloacetate [cytosol]

73. Phosphatidate transport via ABC system (n-C12:0, periplasm)
   ATP [cytosol] + H2O [cytosol] + 1,2-didodecanoyl-sn-glycerol 3-phosphate [cytosol] → ADP [cytosol] + H+ [cytosol] + Phosphate [cytosol] + 1,2-didodecanoyl-sn-glycerol 3-phosphate [periplasm]
   Genes: WP_020504149.1 or WP_020506458.1

74. Phosphatidate transport via ABC system (n-C14:0, periplasm)
   ATP [cytosol] + H2O [cytosol] + 1,2-ditetradecanoyl-sn-glycerol 3-phosphate [cytosol] → ADP [cytosol] + H+ [cytosol] + Phosphate [cytosol] + 1,2-ditetradecanoyl-sn-glycerol 3-phosphate [periplasm]
   Genes: WP_020504149.1 or WP_020506458.1

75. Phosphatidate transport via ABC system (n-C14:1, periplasm)
   ATP [cytosol] + H2O [cytosol] + 1,2-ditetradec-7-enoyl-sn-glycerol 3-phosphate [cytosol] → ADP [cytosol] + H+ [cytosol] + Phosphate [cytosol] + 1,2-ditetradec-7-enoyl-sn-glycerol 3-phosphate [periplasm]
   Genes: WP_020504149.1 or WP_020506458.1

76. Phosphatidate transport via ABC system (n-C16:0, periplasm)
   ATP [cytosol] + H2O [cytosol] + 1,2-dihexadecanoyl-sn-glycerol 3-phosphate [cytosol] → ADP [cytosol] + H+ [cytosol] + Phosphate [cytosol] + 1,2-dihexadecanoyl-sn-glycerol 3-phosphate [periplasm]
   Genes: WP_020504149.1 or WP_020506458.1

77. Phosphatidate transport via ABC system (n-C16:1, periplasm)
   ATP [cytosol] + H2O [cytosol] + 1,2-dihexadec-9-enoyl-sn-glycerol 3-phosphate [cytosol] → ADP [cytosol] + H+ [cytosol] + Phosphate [cytosol] + 1,2-dihexadec-9-enoyl-sn-glycerol 3-phosphate [periplasm]
   Genes: WP_020504149.1 or WP_020506458.1

78. Phosphatidate transport via ABC system (n-C18:0, periplasm)
   ATP [cytosol] + H2O [cytosol] + 1,2-dioctadecanoyl-sn-glycerol 3-phosphate [cytosol] → ADP [cytosol] + H+ [cytosol] + Phosphate [cytosol] + 1,2-dioctadecanoyl-sn-glycerol 3-phosphate [periplasm]
   Genes: WP_020504149.1 or WP_020506458.1

79. Phosphatidate transport via ABC system (n-C18:1, periplasm)
   ATP [cytosol] + H2O [cytosol] + 1,2-dioctadec-11-enoyl-sn-glycerol 3-phosphate [cytosol] → ADP [cytosol] + H+ [cytosol] + Phosphate [cytosol] + 1,2-dioctadec-11-enoyl-sn-glycerol 3-phosphate [periplasm]
   Genes: WP_020504149.1 or WP_020506458.1

80. Phenylacetic acid transport via sodium symport MSF
   Sodium [periplasm] + Phenylacetic acid [periplasm] ⇌ Sodium [cytosol] + Phenylacetic acid [cytosol]
   Genes: WP_020502996.1

81. Phosphatidylethanolamine transport via ABC system (n-C12:0, periplasm)
   ATP [cytosol] + H2O [cytosol] + Phosphatidylethanolamine (didodecanoyl, n-C12:0) [cytosol] → ADP [cytosol] + H+ [cytosol] + Phosphate [cytosol] + Phosphatidylethanolamine (didodecanoyl, n-C12:0) [periplasm]
   Genes: WP_020504149.1 or WP_020506458.1

82. Phosphatidylethanolamine transport via ABC system (n-C14:0, periplasm)
   ATP [cytosol] + H2O [cytosol] + Phosphatidylethanolamine (ditetradecanoyl, n-C14:0) [cytosol] → ADP [cytosol] + H+ [cytosol] + Phosphate [cytosol] + Phosphatidylethanolamine (ditetradecanoyl, n-C14:0) [periplasm]
   Genes: WP_020504149.1 or WP_020506458.1

83. Phosphatidylethanolamine transport via ABC system (n-C14:1, periplasm)
   ATP [cytosol] + H2O [cytosol] + Phosphatidylethanolamine (ditetradec-7-enoyl, n-C14:1) [cytosol] → ADP [cytosol] + H+ [cytosol] + Phosphate [cytosol] + Phosphatidylethanolamine (ditetradec-7-enoyl, n-C14:1) [periplasm]
   Genes: WP_020504149.1 or WP_020506458.1

84. Phosphatidylethanolamine transport via ABC system (n-C16:0, periplasm)
   ATP [cytosol] + H2O [cytosol] + Phosphatidylethanolamine (dihexadecanoyl, n-C16:0) [cytosol] → ADP [cytosol] + H+ [cytosol] + Phosphate [cytosol] + Phosphatidylethanolamine (dihexadecanoyl, n-C16:0) [periplasm]
   Genes: WP_020504149.1 or WP_020506458.1

85. Phosphatidylethanolamine transport via ABC system (n-C16:1, periplasm)
   ATP [cytosol] + H2O [cytosol] + Phosphatidylethanolamine (dihexadec-9enoyl, n-C16:1) [cytosol] → ADP [cytosol] + H+ [cytosol] + Phosphate [cytosol] + Phosphatidylethanolamine (dihexadec-9enoyl, n-C16:1) [periplasm]
   Genes: WP_020504149.1 or WP_020506458.1

86. Phosphatidylethanolamine transport via ABC system (n-C18:0, periplasm)
   ATP [cytosol] + H2O [cytosol] + Phosphatidylethanolamine (dioctadecanoyl, n-C18:0) [cytosol] → ADP [cytosol] + H+ [cytosol] + Phosphate [cytosol] + Phosphatidylethanolamine (dioctadecanoyl, n-C18:0) [periplasm]
   Genes: WP_020504149.1 or WP_020506458.1

87. Phosphatidylethanolamine transport via ABC system (n-C18:1, periplasm)
   ATP [cytosol] + H2O [cytosol] + Phosphatidylethanolamine (dioctadec-11-enoyl, n-C18:1) [cytosol] → ADP [cytosol] + H+ [cytosol] + Phosphate [cytosol] + Phosphatidylethanolamine (dioctadec-11-enoyl, n-C18:1) [periplasm]
   Genes: WP_020504149.1 or WP_020506458.1

88. Phosphatidylglycerol transport via ABC system (n-C12:0, periplasm)
   ATP [cytosol] + H2O [cytosol] + Phosphatidylglycerol (didodecanoyl, n-C12:0) [cytosol] → ADP [cytosol] + H+ [cytosol] + Phosphate [cytosol] + Phosphatidylglycerol (didodecanoyl, n-C12:0) [periplasm]
   Genes: WP_020504149.1 or WP_020506458.1

89. Phosphatidylglycerol transport via ABC system (n-C14:0, periplasm)
   ATP [cytosol] + H2O [cytosol] + Phosphatidylglycerol (ditetradecanoyl, n-C14:0) [cytosol] → ADP [cytosol] + H+ [cytosol] + Phosphate [cytosol] + Phosphatidylglycerol (ditetradecanoyl, n-C14:0) [periplasm]
   Genes: WP_020504149.1 or WP_020506458.1

90. Phosphatidylglycerol transport via ABC system (n-C14:1, periplasm)
   ATP [cytosol] + H2O [cytosol] + Phosphatidylglycerol (ditetradec-7-enoyl, n-C14:1) [cytosol] → ADP [cytosol] + H+ [cytosol] + Phosphate [cytosol] + Phosphatidylglycerol (ditetradec-7-enoyl, n-C14:1) [periplasm]
   Genes: WP_020504149.1 or WP_020506458.1

91. Phosphatidylglycerol transport via ABC system (n-C16:0, periplasm)
   ATP [cytosol] + H2O [cytosol] + Phosphatidylglycerol (dihexadecanoyl, n-C16:0) [cytosol] → ADP [cytosol] + H+ [cytosol] + Phosphate [cytosol] + Phosphatidylglycerol (dihexadecanoyl, n-C16:0) [periplasm]
   Genes: WP_020504149.1 or WP_020506458.1

92. Phosphatidylglycerol transport via ABC system (n-C16:1, periplasm)
   ATP [cytosol] + H2O [cytosol] + Phosphatidylglycerol (dihexadec-9-enoyl, n-C16:1) [cytosol] → ADP [cytosol] + H+ [cytosol] + Phosphate [cytosol] + Phosphatidylglycerol (dihexadec-9-enoyl, n-C16:1) [periplasm]
   Genes: WP_020504149.1 or WP_020506458.1

93. Phosphatidylglycerol transport via ABC system (n-C18:0, periplasm)
   ATP [cytosol] + H2O [cytosol] + Phosphatidylglycerol (dioctadecanoyl, n-C18:0) [cytosol] → ADP [cytosol] + H+ [cytosol] + Phosphate [cytosol] + Phosphatidylglycerol (dioctadecanoyl, n-C18:0) [periplasm]
   Genes: WP_020504149.1 or WP_020506458.1

94. Phosphatidylglycerol transport via ABC system (n-C18:1, periplasm)
   ATP [cytosol] + H2O [cytosol] + Phosphatidylglycerol (dioctadec-11-enoyl, n-C18:1) [cytosol] → ADP [cytosol] + H+ [cytosol] + Phosphate [cytosol] + Phosphatidylglycerol (dioctadec-11-enoyl, n-C18:1) [periplasm]
   Genes: WP_020504149.1 or WP_020506458.1

95. Phosphatidylglycerophosphate transport via ABC system (n-C12:0, periplasm)
   ATP [cytosol] + H2O [cytosol] + Phosphatidylglycerophosphate (didodecanoyl, n-C12:0) [cytosol] → ADP [cytosol] + H+ [cytosol] + Phosphate [cytosol] + Phosphatidylglycerophosphate (didodecanoyl, n-C12:0) [periplasm]
   Genes: WP_020504149.1 or WP_020506458.1

96. Phosphatidylglycerophosphate transport via ABC system (n-C14:0, periplasm)
   ATP [cytosol] + H2O [cytosol] + Phosphatidylglycerophosphate (ditetradecanoyl, n-C14:0) [cytosol] → ADP [cytosol] + H+ [cytosol] + Phosphate [cytosol] + Phosphatidylglycerophosphate (ditetradecanoyl, n-C14:0) [periplasm]
   Genes: WP_020504149.1 or WP_020506458.1

97. Phosphatidylglycerophosphate transport via ABC system (n-C14:1, periplasm)
   ATP [cytosol] + H2O [cytosol] + Phosphatidylglycerophosphate (ditetradec-7-enoyl, n-C14:1) [cytosol] → ADP [cytosol] + H+ [cytosol] + Phosphate [cytosol] + Phosphatidylglycerophosphate (ditetradec-7-enoyl, n-C14:1) [periplasm]
   Genes: WP_020504149.1 or WP_020506458.1

98. Phosphatidylglycerophosphate transport via ABC system (n-C16:0, periplasm)
   ATP [cytosol] + H2O [cytosol] + Phosphatidylglycerophosphate (dihexadecanoyl, n-C16:0) [cytosol] → ADP [cytosol] + H+ [cytosol] + Phosphate [cytosol] + Phosphatidylglycerophosphate (dihexadecanoyl, n-C16:0) [periplasm]
   Genes: WP_020504149.1 or WP_020506458.1

99. Phosphatidylglycerophosphate transport via ABC system (n-C16:1, periplasm)
   ATP [cytosol] + H2O [cytosol] + Phosphatidylglycerophosphate (dihexadec-9-enoyl, n-C16:1) [cytosol] → ADP [cytosol] + H+ [cytosol] + Phosphate [cytosol] + Phosphatidylglycerophosphate (dihexadec-9-enoyl, n-C16:1) [periplasm]
   Genes: WP_020504149.1 or WP_020506458.1

100. Phosphatidylglycerophosphate transport via ABC system (n-C18:0, periplasm)
   ATP [cytosol] + H2O [cytosol] + Phosphatidylglycerophosphate (dioctadecanoyl, n-C18:0) [cytosol] → ADP [cytosol] + H+ [cytosol] + Phosphate [cytosol] + Phosphatidylglycerophosphate (dioctadecanoyl, n-C18:0) [periplasm]
   Genes: WP_020504149.1 or WP_020506458.1

101. Phosphatidylglycerophosphate transport via ABC system (n-C18:1, periplasm)
   ATP [cytosol] + H2O [cytosol] + Phosphatidylglycerophosphate (dioctadec-11-enoyl, n-C18:1) [cytosol] → ADP [cytosol] + H+ [cytosol] + Phosphate [cytosol] + Phosphatidylglycerophosphate (dioctadec-11-enoyl, n-C18:1) [periplasm]
   Genes: WP_020504149.1 or WP_020506458.1

102. Protoheme transport via ABC system (periplasm), EC 3.6.3.41
   ATP [cytosol] + H2O [cytosol] + Protoheme [cytosol] → ADP [cytosol] + H+ [cytosol] + Phosphate [cytosol] + Protoheme [periplasm]
   Genes: (WP_020505739.1 and WP_020505740.1 and WP_020505741.1) or (WP_020506012.1 and WP_020506013.1 and WP_020508145.1)

103. Inorganic diphosphatase (one proton translocation) (periplasm), EC 3.6.1.1
   H2O [cytosol] + Diphosphate [cytosol] → 2 Phosphate [cytosol] + H+ [periplasm]
   Genes: WP_020502983.1

104. H+/Propionate symporter (periplasm)
   H+ [periplasm] + Propionate (n-C3:0) [periplasm] → H+ [cytosol] + Propionate (n-C3:0) [cytosol]
   Genes: WP_020502994.1

105. Na+/Propionate symporter (periplasm)
   Sodium [periplasm] + Propionate (n-C3:0) [periplasm] → Sodium [cytosol] + Propionate (n-C3:0) [cytosol]
   Genes: WP_020502994.1

106. L-Prolinylglycine (Pro-Gly) transport via ABC system (periplasm)
   ATP [cytosol] + H2O [cytosol] + L-Prolinylglycine [periplasm] → ADP [cytosol] + H+ [cytosol] + Phosphate [cytosol] + L-Prolinylglycine [cytosol]

107. Putrescine transport via ABC system (periplasm), EC 3.6.3.31
   ATP [cytosol] + H2O [cytosol] + Putrescine [periplasm] → ADP [cytosol] + H+ [cytosol] + Phosphate [cytosol] + Putrescine [cytosol]
   Genes: WP_020508316.1 and WP_020508317.1 and WP_020508318.1 and WP_020508319.1

108. Pyruvate reversible transport via proton symport (periplasm)
   H+ [periplasm] + Pyruvate [periplasm] ⇌ H+ [cytosol] + Pyruvate [cytosol]
   Genes: WP_020502994.1

109. Pyruvate transport via sodium symport
   Sodium [periplasm] + Pyruvate [periplasm] → Sodium [cytosol] + Pyruvate [cytosol]
   Genes: WP_020502994.1

110. Spermidine transport out via proton antiport (periplasm)
   Spermidine [cytosol] + H+ [periplasm] → H+ [cytosol] + Spermidine [periplasm]
   Genes: WP_020504827.1

111. D Tartrate facilitated transport periplasm
   D-tartrate [periplasm] ⇌ D-tartrate [cytosol]

112. Taurine transport via ABC system (periplasm), EC 3.6.3.36
   ATP [cytosol] + H2O [cytosol] + Taurine [periplasm] → ADP [cytosol] + H+ [cytosol] + Phosphate [cytosol] + Taurine [cytosol]

113. L-threonine transport via ABC system (periplasm)
   ATP [cytosol] + H2O [cytosol] + L-Threonine [periplasm] → ADP [cytosol] + H+ [cytosol] + Phosphate [cytosol] + L-Threonine [cytosol]
   Genes: (WP_020502724.1 and WP_020506022.1 and WP_020506023.1 and WP_020506024.1) or (WP_020502724.1 and WP_020506022.1 and WP_020506023.1 and WP_020506024.1 and WP_020508455.1)

114. Urea transport via facilitate diffusion (periplasm)
   Urea [periplasm] ⇌ Urea [cytosol]

115. L-valine transport via ABC system (periplasm)
   ATP [cytosol] + H2O [cytosol] + L-Valine [periplasm] → ADP [cytosol] + H+ [cytosol] + Phosphate [cytosol] + L-Valine [cytosol]
   Genes: (WP_020502724.1 and WP_020506022.1 and WP_020506023.1 and WP_020506024.1) or (WP_020502724.1 and WP_020506022.1 and WP_020506023.1 and WP_020506024.1 and WP_020508455.1)

116. Arsenate reversible transport via symport (periplasm)
   H+ [periplasm] + Arsenate [periplasm] ⇌ Arsenate [cytosol] + H+ [cytosol]
   Genes: WP_020507922.1

117. Arsenate transporter via sodium antiport (periplasm)
   Arsenate [cytosol] + Sodium [periplasm] → Sodium [cytosol] + Arsenate [periplasm]
   Genes: WP_020508392.1

118. D-arabinose transport via proton symport (periplasm)
   H+ [periplasm] + D Arabinose [periplasm] → H+ [cytosol] + D Arabinose [cytosol]
   Genes: WP_020506976.1 or WP_020507098.1

119. D-arabinose transport via proton antiport (periplasm)
   H+ [periplasm] + D Arabinose [cytosol] → H+ [cytosol] + D Arabinose [periplasm]
   Genes: WP_000805902.1

120. Formate transport via proton symport (uptake only, periplasm)
   Formate [periplasm] + H+ [periplasm] → Formate [cytosol] + H+ [cytosol]
   Genes: WP_040528562.1

121. Formate transport via diffusion (cytoplasm to periplasm)
   Formate [cytosol] → Formate [periplasm]
   Genes: WP_040528562.1

122. Oxalate:Formate antiporter (periplasm)
   Formate [cytosol] + Oxalate [periplasm] ⇌ Oxalate [cytosol] + Formate [periplasm]

123. Indole transport via proton symport, irreversible (periplasm)
   H+ [cytosol] + Indole [cytosol] → H+ [periplasm] + Indole [periplasm]
   Genes: WP_020505052.1 or WP_020507006.1 or (WP_020507005.1 and WP_020507006.1) or (WP_020507005.1 and WP_020507006.1 and WP_026199870.1)

124. Indole transport via proton symport, reversible (periplasm)
   H+ [periplasm] + Indole [periplasm] ⇌ H+ [cytosol] + Indole [cytosol]

Genes: WP_020504420.1, WP_020504421.1, WP_020504422.1, WP_020504423.1, WP_020502994.1, WP_020503460.1, WP_020502996.1, WP_020507753.1, WP_020507098.1, WP_020506661.1, WP_020508392.1, WP_020507922.1, WP_020506838.1, WP_020506839.1, WP_020506840.1, WP_026199638.1, WP_020506225.1, WP_020504285.1, WP_020508579.1, WP_020506976.1, WP_000805902.1, WP_020504943.1, WP_026199051.1, WP_040528562.1, WP_020504265.1, WP_020505532.1, WP_020506775.1, WP_020504493.1, WP_020504495.1, WP_020506641.1, WP_020502724.1, WP_020506022.1, WP_020506023.1, WP_020506024.1, WP_020508455.1, WP_020505052.1, WP_020507006.1, WP_020507005.1, WP_026199870.1, WP_020504149.1, WP_020506458.1, WP_020504984.1, WP_020505739.1, WP_020505740.1, WP_020505741.1, WP_020506012.1, WP_020506013.1, WP_020508145.1, WP_020502983.1, WP_020508316.1, WP_020508317.1, WP_020508318.1, WP_020508319.1, WP_020504827.1